Chorismate biosynthesis

Organism: Glycine soja
Source: Plant Reactome R-GSO-1119430; GO: chorismate biosynthetic process (GO:0009423)

Inferred computationally, by protein orthology, from the curated rice pathway; names of forms and residue numbers follow that pathway's proteins.

Parent pathway: Amino acid biosynthesis

Steps in order:

(1) 2-dehydro-3-deoxyphosphoheptonate aldolase
Inputs: D-erythrose-4-phosphate + H2O + PEP
Outputs: 3-deoxy-D-arabino-heptulosonate-7-phosphate + Pi
Location: plastid stroma
Catalysed by: 3-deoxy-7-phosphoheptulonate synthase, 3-deoxy-7-phosphoheptulonate synthase activity (EC 2.5.1.54)
Where:
  PEP = phosphonatoenolpyruvate
  3-deoxy-D-arabino-heptulosonate-7-phosphate = 7-phospho-2-dehydro-3-deoxy-D-arabino-heptonic acid
  3-deoxy-7-phosphoheptulonate synthase = any of Homologues of phospho-2-dehydro-3-deoxyheptonate aldolase (LOC_OS03G27230.1), LOC114388215
  Homologues of phospho-2-dehydro-3-deoxyheptonate aldolase (LOC_OS03G27230.1) = any of LOC114394881, LOC114415301, LOC114410519, LOC114383765
Next: step 2

(2) 3-dehydroquinate synthase
Inputs: 3-deoxy-D-arabino-heptulosonate-7-phosphate
Outputs: 3DHQ + Pi
Location: plastid stroma
Catalysed by: Homologues of 3-dehydroquinate synthase (LOC_OS09G36800.1), 3-dehydroquinate synthase activity (EC 4.2.3.4)
Where:
  3DHQ = 3-dehydroquinate
  Homologues of 3-dehydroquinate synthase (LOC_OS09G36800.1) = any of LOC114376315, LOC114419632
Next: step 3

(3) 3-dehydroquinate dehydratase
Inputs: 3DHQ
Outputs: 3-dehydro-shikimate + H2O
Location: plastid stroma
Catalysed by: Homologues of bifunctional 3-dehydroquinate dehydratase/shikimate dehydrogenase,chloroplast precursor (LOC_OS01G27750.1), 3-dehydroquinate dehydratase activity (EC 4.2.1.10)
Where:
  3-dehydro-shikimate = 3-dehydroshikimic acid
  Homologues of bifunctional 3-dehydroquinate dehydratase/shikimate dehydrogenase,chloroplast precursor (LOC_OS01G27750.1) = any of LOC114413334, LOC114401401
Next: step 4

(4) Shikimate 5-dehydrogenase
Inputs: 3-dehydro-shikimate + NADPH
Outputs: SKM + NADP+
Location: plastid stroma
Catalysed by: Homologues of bifunctional 3-dehydroquinate dehydratase/shikimate dehydrogenase,chloroplast precursor (LOC_OS01G27750.1), shikimate 3-dehydrogenase (NADP+) activity (EC 1.1.1.25)
Where:
  SKM = shikimic acid
Next: step 5

(5) shikimate-kinase
Inputs: SKM + ATP
Outputs: SKMP + ADP
Location: plastid stroma
Catalysed by: Shikimate kinase, shikimate kinase activity (EC 2.7.1.71)
Where:
  SKMP = 3-phosphoshikimic acid
  Shikimate kinase = any of Homologues of shikimate kinase (LOC_OS04G54800.1), Homologues of expressed protein//shikimate kinase (LOC_OS02G46220.1), Homologues of shikimate kinase (LOC_OS01G01302.1), Homologues of CS domain containing protein (LOC_OS10G42700.1)
  Homologues of shikimate kinase (LOC_OS04G54800.1) = any of LOC114421913, LOC114410143, LOC114410902, LOC114413161
  Homologues of expressed protein//shikimate kinase (LOC_OS02G46220.1) = any of LOC114394064, LOC114423205, LOC114412244, LOC114372866
  Homologues of shikimate kinase (LOC_OS01G01302.1) = any of LOC114389192, LOC114383634
  Homologues of CS domain containing protein (LOC_OS10G42700.1) = any of LOC114408503, LOC114368971
Next: step 6

(6) 3-phosphoshikimate 1-carboxyvinyltransferase
Inputs: SKMP + PEP
Outputs: 5-enolpyruvyl-shikimate-3-phosphate + Pi
Location: plastid stroma
Catalysed by: Homologues of 3-phosphoshikimate 1-carboxyvinyltransferase (LOC_OS06G04280.1), 3-phosphoshikimate 1-carboxyvinyltransferase activity (EC 2.5.1.19)
Where:
  5-enolpyruvyl-shikimate-3-phosphate = 5-O-(1-carboxyvinyl)-3-phosphoshikimic acid
  Homologues of 3-phosphoshikimate 1-carboxyvinyltransferase (LOC_OS06G04280.1) = any of LOC114405889, LOC114417344
Next: step 7

(7) Chorismate synthase
Inputs: 5-enolpyruvyl-shikimate-3-phosphate + Pi
Outputs: CRSM
Location: plastid stroma
Catalysed by: Homologues of chorismate synthase 2 (LOC_OS03G14990.1), chorismate synthase activity (EC 4.2.3.5)
Where:
  CRSM = chorismic acid
  Homologues of chorismate synthase 2 (LOC_OS03G14990.1) = any of LOC114401330, LOC114370154

Participating genes (25): LOC114368971, LOC114370154, LOC114372866, LOC114376315, LOC114383634, LOC114383765, LOC114388215, LOC114389192, LOC114394064, LOC114394881, LOC114401330, LOC114401401, LOC114405889, LOC114408503, LOC114410143, LOC114410519, LOC114410902, LOC114412244, LOC114413161, LOC114413334, LOC114415301, LOC114417344, LOC114419632, LOC114421913, LOC114423205